Lysine biosynthesis in Bipolaris sorokiniana
Subsystem of Bipolaris sorokiniana Step 82 post secure gene annotations (JorgeAEP/JorgeEspejel_MasterThesis), a genome-scale metabolic model of Bipolaris sorokiniana. It holds 15 reactions and 16 genes.

- ATP + L-Aspartate <=> ADP + 4-Phospho-L-aspartate in the cytosol. ATP:L-aspartate 4-phosphotransferase (EC 2.7.2.4), encoded by COCSADRAFT_163369 or COCSADRAFT_34622. Included by getKEGGModelForOrganism (using HMMs)
- NADP+ + Orthophosphate + L-Aspartate 4-semialdehyde <=> NADPH + H+ + 4-Phospho-L-aspartate in the cytosol. L-aspartate-4-semialdehyde:NADP+ oxidoreductase (phosphorylating) (EC 1.2.1.11), encoded by COCSADRAFT_114419. Included by getKEGGModelForOrganism (using HMMs)
- H2O + NAD+ + N6-(L-1,3-Dicarboxypropyl)-L-lysine <=> NADH + 2-Oxoglutarate + L-Lysine + H+ in the cytosol. N6-(L-1,3-dicarboxypropyl)-L-lysine:NAD+ oxidoreductase (L-lysine-forming) (EC 1.5.1.7), encoded by COCSADRAFT_38405. Included by getKEGGModelForOrganism (using HMMs)
- H2O + Acetyl-CoA + 2-Oxoglutarate <=> CoA + (R)-2-Hydroxybutane-1,2,4-tricarboxylate in the cytosol. acetyl-CoA:2-oxoglutarate C-acetyltransferase (thioester-hydrolysing, carboxymethyl forming) (EC 2.3.3.14), encoded by COCSADRAFT_32571. Included by getKEGGModelForOrganism (using HMMs)
- (R)-2-Hydroxybutane-1,2,4-tricarboxylate <=> H2O + (Z)-But-1-ene-1,2,4-tricarboxylate in the cytosol. (R)-2-hydroxybutane-1,2,4-tricarboxylate hydro-lyase (EC 4.2.1.114, 4.2.1.-), encoded by COCSADRAFT_135242 or COCSADRAFT_126333. Included by getKEGGModelForOrganism (using HMMs)
- Homoisocitrate <=> H2O + (Z)-But-1-ene-1,2,4-tricarboxylate in the cytosol. homoisocitrate hydro-lyase (EC 4.2.1.36, 4.2.1.114), encoded by COCSADRAFT_152920. Included by getKEGGModelForOrganism (using HMMs)
- 2-Oxoglutarate + L-2-Aminoadipate <=> L-Glutamate + 2-Oxoadipate in the cytosol. L-2-aminoadipate:2-oxoglutarate aminotransferase (EC 2.6.1.39), encoded by COCSADRAFT_92370. Included by getKEGGModelForOrganism (using HMMs)
- H2O + NADP+ + N6-(L-1,3-Dicarboxypropyl)-L-lysine <=> NADPH + L-Glutamate + H+ + L-2-Aminoadipate 6-semialdehyde in the cytosol. N6-(L-1,3-dicarboxypropyl)-L-lysine:NADP+ oxidoreductase (EC 1.5.1.10), encoded by COCSADRAFT_188437. Included by getKEGGModelForOrganism (using HMMs)
- NADPH + H+ + alpha-Aminoadipoyl-S-acyl enzyme <=> NADP+ + L-2-Aminoadipate 6-semialdehyde + Holo-Lys2 in the cytosol. L-2-aminoadipate-6-semialdehyde:NADP+ 6-oxidoreductase (EC 1.2.1.95), encoded by XP_007694654.1 or COCSADRAFT_358216 or COCSADRAFT_354229 or COCSADRAFT_121744. Included by getKEGGModelForOrganism (using HMMs)
- L-2-Aminoadipate adenylate + Holo-Lys2 <=> AMP + alpha-Aminoadipoyl-S-acyl enzyme in the cytosol. L-2-aminoadipate-6-semialdehyde:NADP+ 6-oxidoreductase (EC 1.2.1.95), encoded by XP_007694654.1 or COCSADRAFT_358216 or COCSADRAFT_354229 or COCSADRAFT_121744. Included by getKEGGModelForOrganism (using HMMs)
- NAD+ + Homoisocitrate <=> NADH + CO2 + H+ + 2-Oxoadipate in the cytosol. (1R,2S)-1-hydroxybutane-1,2,4-tricarboxylate:NAD+ oxidoreductase (decarboxylating); (EC 1.1.1.87, 1.1.1.286), encoded by COCSADRAFT_35926. Included by getKEGGModelForOrganism (using HMMs)
- NAD+ + L-Homoserine <=> NADH + H+ + L-Aspartate 4-semialdehyde in the cytosol. L-homoserine:NAD+ oxidoreductase (EC 1.1.1.3), encoded by COCSADRAFT_163369. Included by getKEGGModelForOrganism (using HMMs)
- NADP+ + L-Homoserine <=> NADPH + H+ + L-Aspartate 4-semialdehyde in the cytosol. L-homoserine:NADP+ oxidoreductase (EC 1.1.1.3), encoded by COCSADRAFT_163369. Included by getKEGGModelForOrganism (using HMMs)
- Pyruvate + L-Aspartate 4-semialdehyde <=> H2O + (2S,4S)-4-Hydroxy-2,3,4,5-tetrahydrodipicolinate in the cytosol. L-aspartate-4-semialdehyde hydro-lyase [adding pyruvate and cyclizing; (2S,4S)-4-hydroxy-2,3,4,5-tetrahydrodipicolinate-forming] (EC 4.3.3.7), encoded by COCSADRAFT_36266. Included by getKEGGModelForOrganism (using HMMs)
- ATP + L-2-Aminoadipate <=> Diphosphate + L-2-Aminoadipate adenylate in the cytosol. L-2-aminoadipate-6-semialdehyde:NADP+ 6-oxidoreductase; (EC 1.2.1.95), encoded by XP_007694654.1 or COCSADRAFT_358216 or COCSADRAFT_354229 or COCSADRAFT_121744. Included by getKEGGModelForOrganism (using HMMs)